MapMan bin: Cytoskeleton organisation > plastid movement > WEB1-PMI2 actin filament reorganisation complex > component PMI2
Species: Triticum turgidum
Database: MapMan bin assignment (PLAZA 5.0)
Identifier: 20.5.7.2
Parent bin: Cytoskeleton organisation > plastid movement > WEB1-PMI2 actin filament reorganisation complex

Genes assigned to this bin (2):
- TRITD3Av1G174000
- TRITD3Bv1G154690
